One subsystem of Gut microbiome atlas model msp_0850, a genome-scale metabolic model of unclassified Clostridiales 5 (metagenomic species pangenome msp_0850): 10 reactions.
The model file names no subsystems; reactions are grouped by the subsystem or pathway that their identifiers have in BiGG, VMH, KEGG or MetaCyc, so a group may be only a fragment of its pathway.

1. (R)-Malate:NAD+ oxidoreductase (decarboxylating), EC 1.1.1.83
   NAD + D-Malate <=> NADH + CO2 + Pyruvate  (cytosol)

2. butyraldehyde:NAD+ oxidoreductase (CoA-acetylating), EC 1.2.1.10, 1.2.1.57
   NAD + CoA + Butanal => NADH + H+ + Butyryl-CoA  (cytosol)

3. 4-Hydroxybutanoate:NAD+ oxidoreductase, EC 1.1.1.61
   NADH + H+ + 4-Oxobutanoate => NAD + 4-Hydroxybutanoate  (cytosol)

4. acetyl-CoA: 4-hydroxybutanoate CoA transferase, EC 2.8.3.-
   Acetyl-CoA + 4-Hydroxybutanoate <=> Acetate + 4-Hydroxybutyryl-CoA  (cytosol)

5. 4-hydroxybutyryl-CoA dehydratase, EC 4.2.1.120
   4-Hydroxybutyryl-CoA <=> H2O + 3-Butenoyl-CoA  (cytosol)

6. Vinylacetyl-CoA delta3-delta2-isomerase, EC 5.3.3.3
   3-Butenoyl-CoA <=> Crotonyl-CoA  (cytosol)

7. ATP:butyrate 1-phosphotransferase, EC 2.7.2.7
   ADP + Butanoylphosphate => ATP + H+ + Butyrate  (cytosol)

8. Acetoin:NAD+ oxidoreductase, EC 1.1.1.5, 1.1.1.4
   NADH + H+ + DTYL => NAD + ACTN  (cytosol)

9. (S,S)-Butane-2,3-diol:NAD+ oxidoreductase, EC 1.1.1.76
   NADH + H+ + ACTN => NAD + (S,S)-2,3-Butanediol  (cytosol)

10. (R,R)-Butane-2,3-diol:NAD+ oxidoreductase, EC 1.1.1.4
   NAD + BDOH <=> NADH + H+ + ACTN  (cytosol)

Subsystem: Butanoate metabolism